# DNA damage response > homologous recombination repair (HR) > Smc5-Smc6 complex > NSE5-NSE6 subcomplex > component NSE5

Organism: Lotus japonicus
Source: MapMan bin assignment (PLAZA 5.0)

Genes assigned to this bin (1):
- Lj3g0002990

Identifier: 14.3.6.3.1
Parent bin: DNA damage response > homologous recombination repair (HR) > Smc5-Smc6 complex > NSE5-NSE6 subcomplex
